Organism: Rattus norvegicus (translated from human by orthology)
Evidence: text mining, prediction, high-throughput screens or automatic expansion of pathway diagrams; not curated as such by hand

Text-mined or predicted regulation:
- Transcription factors without a cited paper, each regulates transcription of [this gene product]: A0A8I5ZMQ8, A6IHU9, Ets1, Gata2, Prdm14, Runx1, Tal1 [PAZAR, DoRothEA confidence D]

Target: A6ILW1
Identifier: A6ILW1